Pathway: Ribosome - Lactiplantibacillus paraplantarum
KEGG pathway lpx03010
Organism: Lactiplantibacillus paraplantarum (Prokaryotes > Bacteria > Bacilli > Lactiplantibacillus)
Derived from the reference map by orthology, which does not show that the pathway is active here.
Class: Genetic Information Processing > Translation

Genes:
  ASU28_02890: 16S ribosomal RNA [K01977]
  ASU28_02895: 23S ribosomal RNA [K01980]
  ASU28_02900: 5S ribosomal RNA [K01985]
  ASU28_03845: 5S ribosomal RNA [K01985]
  ASU28_05070: 5S ribosomal RNA [K01985]
  ASU28_09675: 5S ribosomal RNA [K01985]
  ASU28_07790: 30S ribosomal protein S1 [K02945]
  ASU28_08900: 30S ribosomal protein S2 [K02967]
  ASU28_01000: 30S ribosomal protein S3 [K02982]
  ASU28_10085: 30S ribosomal protein S4 [K02986]
  ASU28_00950: 30S ribosomal protein S5 [K02988]
  ASU28_00035: 30S ribosomal protein S6 [K02990]
  ASU28_01050: 30S ribosomal protein S7 [K02992]
  ASU28_00965: 30S ribosomal protein S8 [K02994]
  ASU28_00845: 30S ribosomal protein S9 [K02996]
  ASU28_01035: 30S ribosomal protein S10 [K02946]
  ASU28_00915: 30S ribosomal protein S11 [K02948]
  ASU28_01055: 30S ribosomal protein S12 [K02950]
  ASU28_00920: 30S ribosomal protein S13 [K02952]
  ASU28_09505: 30S ribosomal protein S14 [K02954]
  ASU28_09155: 30S ribosomal protein S15 [K02956]
  rpsP (ASU28_06780): 30S ribosomal protein S16 [K02959]
  ASU28_00985: 30S ribosomal protein S17 [K02961]
  ASU28_00045: 30S ribosomal protein S18 [K02963]
  ASU28_01010: 30S ribosomal protein S19 [K02965]
  ASU28_09160: 30S ribosomal protein S20 [K02968]
  ASU28_08630: 30S ribosomal protein S21 [K02970]
  ASU28_04145: 50S ribosomal protein L1 [K02863]
  rplB (ASU28_01015): 50S ribosomal protein L2 [K02886]
  ASU28_01030: 50S ribosomal protein L3 [K02906]
  ASU28_01025: 50S ribosomal protein L4 [K02926]
  ASU28_00970: 50S ribosomal protein L5 [K02931]
  ASU28_00960: 50S ribosomal protein L6 [K02933]
  ASU28_00055: 50S ribosomal protein L9 [K02939]
  ASU28_04150: 50S ribosomal protein L10 [K02864]
  ASU28_04140: 50S ribosomal protein L11 [K02867]
  rplL (ASU28_04155): 50S ribosomal protein L7/L12 [K02935]
  ASU28_00850: 50S ribosomal protein L13 [K02871]
  ASU28_00980: 50S ribosomal protein L14 [K02874]
  ASU28_00940: 50S ribosomal protein L15 [K02876]
  ASU28_00995: 50S ribosomal protein L16 [K02878]
  ASU28_00905: 50S ribosomal protein L17 [K02879]
  ASU28_00955: 50S ribosomal protein L18 [K02881]
  rplS (ASU28_06800): 50S ribosomal protein L19 [K02884]
  ASU28_06235: 50S ribosomal protein L20 [K02887]
  ASU28_06575: 50S ribosomal protein L21 [K02888]
  ASU28_01005: 50S ribosomal protein L22 [K02890]
  ASU28_01020: 50S ribosomal protein L23 [K02892]
  ASU28_00975: 50S ribosomal protein L24 [K02895]
  ASU28_06585: 50S ribosomal protein L27 [K02899]
  ASU28_06725: 50S ribosomal protein L28 [K02902]
  ASU28_00990: 50S ribosomal protein L29 [K02904]
  ASU28_00945: 50S ribosomal protein L30 [K02907]
  rpmE2 (ASU28_02340): 50S ribosomal protein L31 type B [K02909]
  ASU28_04120: 50S ribosomal protein L33 [K02913]
  ASU28_06230: 50S ribosomal protein L35 [K02916]
